A KEGG organism pathway
Organism: Francisella orientalis Toba 04 (Prokaryotes > Bacteria > other Gammaproteobacteria > Francisella)
The steps and any description are KEGG's general ones. This genome's genes are matched to them by orthology.

## Reactions
* Propanoyl-CoA <=> Propionyladenylate. Propionyladenylate + CoA <=> AMP + Propanoyl-CoA (R00926, EC 6.2.1.1). Catalysed by acetyl-CoA synthetase: OOM_1406.
* Propionyladenylate <=> Propanoate. ATP + Propanoate <=> Diphosphate + Propionyladenylate (R01354, EC 6.2.1.1). Catalysed by acetyl-CoA synthetase: OOM_1406.
* Propanoyl phosphate <=> Propanoyl-CoA. Propanoyl-CoA + Orthophosphate <=> Propanoyl phosphate + CoA (R00921, EC 2.3.1.8). Catalysed by phosphate acetyltransferase: OOM_0104.
* Enzyme N6-(dihydrolipoyl)lysine => Enzyme N6-(lipoyl)lysine. Enzyme N6-(dihydrolipoyl)lysine + NAD+ <=> Enzyme N6-(lipoyl)lysine + NADH + H+ (R07618, EC 1.8.1.4). Catalysed by dihydrolipoyl dehydrogenase: OOM_0733.
* Propanoate <=> Propanoyl phosphate. ATP + Propanoate <=> ADP + Propanoyl phosphate (R01353, EC 2.7.2.1). Catalysed by acetate kinase: OOM_0103.
* Acetyl-CoA => Malonyl-CoA. ATP + Acetyl-CoA + HCO3- <=> ADP + Orthophosphate + Malonyl-CoA (R00742, EC 6.4.1.2). Catalysed by acetyl-CoA carboxylase, biotin carboxylase subunit: OOM_1142; acetyl-CoA carboxylase carboxyl transferase subunit alpha: OOM_0718; acetyl-CoA carboxylase carboxyl transferase subunit beta: OOM_0262; acetyl-CoA carboxylase biotin carboxyl carrier protein: OOM_1141.
* Succinate <=> Succinyl-CoA. ATP + Succinate + CoA <=> ADP + Orthophosphate + Succinyl-CoA (R00405, EC 6.2.1.5). Catalysed by succinyl-CoA synthetase alpha subunit: OOM_1171; succinyl-CoA synthetase beta subunit: OOM_1172.

## Compounds on the reference map, across all species
Acetyl-CoA; Succinate; Thiamin diphosphate; Malonyl-CoA; Succinyl-CoA; beta-Alanine; Propanoyl-CoA; 2-Oxobutanoate; Glycerone phosphate; Propanoate; (S)-Lactate; 3-Oxopropanoate; (S)-Lactaldehyde; Propanal; Acrylic acid; Methylglyoxal; Propane-1,2-diol; (S)-Methylmalonyl-CoA; Propynoate; Lactoyl-CoA; Propenoyl-CoA; 3-Hydroxypropanoate; (R)-Methylmalonyl-CoA; Methylmalonate; 2-Methylcitrate; beta-Alanyl-CoA; Propanoyl phosphate; (Z)-But-2-ene-1,2,3-tricarboxylate; (2S,3R)-3-Hydroxybutane-1,2,3-tricarboxylate; Hydroxyacetone; 3-Hydroxypropionyl-CoA; Propane-1-ol; Propionyladenylate; 2-Hydroxybutanoic acid; 3-Oxopropionyl-CoA; (S)-Methylmalonate semialdehyde; Enzyme N6-(lipoyl)lysine; Enzyme N6-(dihydrolipoyl)lysine; 2-(alpha-Hydroxypropyl)thiamine diphosphate; Enzyme N6-(S-propyldihydrolipoyl)lysine; 2-Methyl-trans-aconitate

Name of this pathway: Propanoate metabolism - Francisella orientalis Toba 04
KEGG pathway fna00640
Class: Metabolism > Carbohydrate metabolism

## Related pathways
* Glycolysis / Gluconeogenesis; Citrate cycle (TCA cycle); Glycine, serine and threonine metabolism; Cysteine and methionine metabolism; Valine, leucine and isoleucine degradation; beta-Alanine metabolism; Pyruvate metabolism; C5-Branched dibasic acid metabolism; Pantothenate and CoA biosynthesis
